A KEGG organism pathway
Organism: Conchiformibius kuhniae (Prokaryotes > Bacteria > Betaproteobacteria > Conchiformibius)
Projected from a reference pathway through KEGG orthologs, so not all of it need apply to this organism.

[Reactions]
* Succinate + Quinone => Fumarate + Hydroquinone. Quinone + Succinate <=> Hydroquinone + Fumarate (R02164, EC 1.3.5.1). Catalysed by succinate dehydrogenase cytochrome b subunit: sdhC (LVJ77_02175); succinate dehydrogenase membrane anchor subunit: sdhD (LVJ77_02170).
* Ubiquinone + NADH + H+ => Ubiquinol + NAD+. Ubiquinone + NADH + H+ + 4 H+ <=> Ubiquinol + NAD+ + 4 H+ (R11945, EC 7.1.1.2). Catalysed by NADH-quinone oxidoreductase subunit C: LVJ77_09790; NADH-quinone oxidoreductase subunit E: nuoE (LVJ77_09800); NADH-quinone oxidoreductase subunit H: nuoH (LVJ77_09830); NADH-quinone oxidoreductase subunit I: nuoI (LVJ77_09850); NADH-quinone oxidoreductase subunit J: LVJ77_09855; NADH-quinone oxidoreductase subunit K: nuoK (LVJ77_09860); NADH-quinone oxidoreductase subunit L: nuoL (LVJ77_09870); NADH-quinone oxidoreductase subunit N: nuoN (LVJ77_09890).

[Other genes on the map]
* petA (LVJ77_03530): ubiquinol-cytochrome c reductase iron-sulfur subunit [K00411; EC 7.1.1.8]
* LVJ77_03540: cytochrome c1 [K00413]
* LVJ77_11915: CcoQ/FixQ family Cbb3-type cytochrome c oxidase assembly chaperone [K00407]
* atpD (LVJ77_00890): F0F1 ATP synthase subunit beta [K02112; EC 7.1.2.2, 7.2.2.1]
* atpE (LVJ77_00865): F0F1 ATP synthase subunit C [K02110]
* LVJ77_03170: inorganic diphosphatase [K01507; EC 3.6.1.1]
* ppk2 (LVJ77_06450): polyphosphate kinase 2 [K22468; EC 2.7.4.34]

Name of this pathway: Oxidative phosphorylation - Conchiformibius kuhniae
KEGG pathway ckh00190
Class: Metabolism > Energy metabolism

[Modules complete in this genome]
* Cytochrome c oxidase, cbb3-type (M00156)
* NADH:quinone oxidoreductase, prokaryotes (M00144)
* Succinate dehydrogenase, prokaryotes (M00149)
* Cytochrome bc1 complex respiratory unit (M00151)
* F-type ATPase, prokaryotes and chloroplasts (M00157)
